# RNA biosynthesis > transcriptional regulation > transcription factor (BSD)

Organism: Micromonas commoda
Source: MapMan bin assignment (PLAZA 5.0)

Genes assigned to this bin (1):
- MCO04G122

Identifier: 15.5.33
Parent bin: RNA biosynthesis > transcriptional regulation
